EMBL GEMs Janthinobacterium agaricidamnosum NBRC 102515 DSM 9628, a genome-scale metabolic model of Janthinobacterium agaricidamnosum NBRC 102515 DSM 9628: subsystems with one or two reactions
The model file names no subsystems; reactions are grouped by the subsystem or pathway that their identifiers have in BiGG, VMH, KEGG or MetaCyc, so a group may be only a fragment of its pathway.

- Coenzyme A + 3-Oxoadipyl-CoA => Acetyl-CoA + Succinyl-CoA in the cytosol. 3-oxoadipyl-CoA thiolase (EC 2.3.1.174), encoded by WP_038487900.1 or WP_038489029.1 or WP_038497512.1.
Subsystem: Benzoate degradation

- 4-Aminobutanal + H2O + Nicotinamide adenine dinucleotide phosphate => 4-Aminobutanoate + 2 H+ + Nicotinamide adenine dinucleotide phosphate - reduced in the cytosol. 4-Aminobutyraldehyde:NAD+ oxidoreductase (EC 1.2.1.3), encoded by WP_081905446.1.
Subsystem: Urea cycle and metabolism of amino groups

- (S)-2-Acetolactate + H+ => CO2 + R Acetoin in the cytosol. Acetolactate decarboxylase (EC 4.1.1.5), no gene assigned.
Subsystem: Carbohydrate Metabolism

- Adenosine + GTP => AMP + GDP + H+ in the cytosol. Adenosine kinase, encoded by WP_038488869.1.
- Adenosine + DGTP => AMP + DGDP + H+ in the cytosol. Adenosine kinase, encoded by WP_038488869.1.
Subsystem: Purine synthesis

- 5-amino-1-(5-phospho-D-ribosyl)imidazole + 2 H+ => 4-Amino-5-hydroxymethyl-2-methylpyrimidine + Glycolaldehyde + Phosphate in the cytosol. 4 amino 5 hydroxymethyl 2 methylpyrimidine synthetase, no gene assigned.
Subsystem: Thiamine metabolism

- 5-amino-1-(5-phospho-D-ribosyl)imidazole + ATP + CO2 + H2O => 5-amino-1-(5-phospho-D-ribosyl)imidazole-4-carboxylate + ADP + 2 H+ + Phosphate in the cytosol. Phosphoribosylaminoimidazole carboxylase  ATP dependent, encoded by WP_038488465.1 and WP_038488468.1.
Subsystem: Purine metabolism (De novo)

- 5-amino-1-(5-phospho-D-ribosyl)imidazole + CO2 <=> 5-amino-1-(5-phospho-D-ribosyl)imidazole-4-carboxylate + H+ in the cytosol. Phosphoribosylaminoimidazole carboxylase (EC 4.1.1.21), encoded by WP_038488465.1 or (WP_038488465.1 and WP_038488468.1).
Subsystem: IMP Biosynthesis

- Nicotinamide adenine dinucleotide + Dihydrolipoamide => H+ + Nicotinamide adenine dinucleotide - reduced + Lipoamide in the cytosol. Pyruvate dehydrogenase (dihydrolipoamide dehydrogenase) reversible (EC 1.8.1.4), encoded by WP_038494092.1.
- 2-Oxoglutarate + H+ + Lipoamide <=> CO2 + S Succinyldihydrolipoamide in the cytosol. Oxoglutarate dehydrogenase (lipoamide) (EC 1.2.4.2), encoded by WP_038494100.1.
Subsystem: TCA cycle

- D-Glyceraldehyde + H+ + Nicotinamide adenine dinucleotide phosphate - reduced => Glycerol + Nicotinamide adenine dinucleotide phosphate in the cytosol. Alcohol dehydrogenase  glycerol  NADP (EC 1.1.1.72), encoded by WP_038491082.1.
- D-Glyceraldehyde + H2O + Nicotinamide adenine dinucleotide => (R)-Glycerate + 2 H+ + Nicotinamide adenine dinucleotide - reduced in the cytosol. D-Glyceraldehyde dehydrogenase (EC 1.2.1.3), encoded by WP_038496000.1 or WP_051780664.1 or WP_081905300.1 or WP_081905446.1.
Subsystem: Glycerolipid metabolism

- H2O + Nicotinamide adenine dinucleotide + Indole 3 acetaldehyde => 2 H+ + Nicotinamide adenine dinucleotide - reduced + Indole 3 acetate in the cytosol. Aldehyde dehydrogenase (indole-3-acetaldehyde, NAD) (EC 1.2.1.3), encoded by WP_051780664.1.
- 2-Oxoglutarate + L-Tryptophan <=> L-Glutamate + Indolepyruvate in the cytosol. Tryptophan transaminase (EC 2.6.1.27), encoded by WP_038490206.1 or WP_038490340.1 or WP_038493288.1 or WP_038494819.1 or WP_051781186.1.
Subsystem: Tryptophan metabolism

- 2-Demethylmenaquinone 8 + S-Adenosyl-L-methionine + H+ => S-Adenosyl-L-homocysteine + Menaquinol 8 in the cytosol. S-adenosylmethione:2-demthylmenaquinone methyltransferase (menaquinone 8), encoded by WP_038496078.1.
Subsystem: Ubiquinone Biosynthesis

- Betaine aldehyde + H2O + Nicotinamide adenine dinucleotide => Glycine betaine + 2 H+ + Nicotinamide adenine dinucleotide - reduced in the cytosol. Betaine-aldehyde dehydrogenase (EC 1.2.1.8), no gene assigned.
- Hydrogen sulfide + L-Serine => L-Cysteine + H2O in the cytosol. L-cysteine (EC 4.2.1.22), encoded by WP_038491448.1.
Subsystem: Glycine, serine and threonine metabolism

- Phosphate + Cellobiose <=> D-Glucose 1-phosphate + D-Glucose in the cytosol. Cellobiose phosphorylase (EC 2.4.1.20), encoded by WP_038500875.1.
Subsystem: Cellulose Metabolism

- Choline + Nicotinamide adenine dinucleotide => Betaine aldehyde + H+ + Nicotinamide adenine dinucleotide - reduced in the cytosol. Choline dehydrogenase (EC 1.1.1.1), encoded by WP_038497636.1.
- L-Alanine + Reduced glutathione => Cys-Gly + 5 L Glutamyl L alanine in the cytosol. G glutamyltransferase (EC 2.3.2.2), encoded by WP_081905244.1.
Subsystem: Other Amino Acid Metabolism

- Cyanate [extracellular space] + H+ [extracellular space] => Cyanate [cytosol] + H+ [cytosol]. Cyanate transport via proton symport, encoded by WP_038488511.1.
Subsystem: Putative Transporters

- 2 H2O + Cyanophycin (multi-Larginyl-poli [L--aspartic acid]) polimer (n+2) => L-Arginine + L-Aspartate + Cyanophycin (multi-Larginyl-poli [L--aspartic acid]) polimer (n) in the cytosol. Cyanophycinase, no gene assigned.
- L-Arginine + L-Aspartate + 2 ATP + Cyanophycin (multi-Larginyl-poli [L--aspartic acid]) polimer (n) => 2 ADP + 2 H+ + 2 Phosphate + Cyanophycin (multi-Larginyl-poli [L--aspartic acid]) polimer (n+2) in the cytosol. Cyanophycin sinthetase, encoded by WP_038494460.1.
Subsystem: cyanophycin metabolism

- Dihydroneopterin => Glycolaldehyde + 2 Amino 4 hydroxy 6 hydroxymethyl 7 8 dihydropteridine in the cytosol. Dihydroneopterin aldolase, encoded by WP_051780184.1.
- 4-Aminobenzoate + 2 Amino 4 hydroxy 6 hydroxymethyl 7 8 dihydropteridine => Dihydropteroate + H2O in the cytosol. Dihydropteroate synthase, encoded by WP_038493458.1.
Subsystem: Folate biosynthesis

- Coenzyme A + 2 H2O + 1,2-Dihydroxy-1,2-dihydrophenylacetyl-CoA => (3S)-3-Hydroxyadipyl-CoA + Acetyl-CoA + H+ + H2 in the cytosol. 1,2-Dihydroxy-1,2-dihydrophenylacetyl-CoA Hydratase/Isomerase/Ketothiolase complex, encoded by (WP_038488654.1 and WP_038488669.1 and WP_038489029.1) or (WP_038488654.1 and WP_038489029.1 and WP_038491476.1).
Subsystem: Phenylacetyl-CoA pathway

- GTP + 3 H2O => Formate + 2 H+ + Diphosphate + 2 5 Diamino 6 hydroxy 4 5 phosphoribosylamino pyrimidine in the cytosol. GTP cyclohydrolase II, encoded by WP_038488532.1 or WP_038493735.1.
- H+ + H2O + 2 5 Diamino 6 hydroxy 4 5 phosphoribosylamino pyrimidine => 5-Amino-6-(5'-phosphoribosylamino)uracil + Ammonium in the cytosol. Diaminohydroxyphosphoribosylaminopyrimidine deaminase, encoded by WP_038494747.1.
Subsystem: Riboflavin metabolism

- D-Fructose 1-phosphate <=> Dihydroxyacetone phosphate + D-Glyceraldehyde in the cytosol. D Fructose 1 phosphate D glyceraldehyde 3 phosphate lyase (EC 4.1.2.13), encoded by WP_038488459.1.
- GTP + H+ + D-Mannose 1-phosphate => GDP-D-mannose + Diphosphate in the cytosol. Mannose 1 phosphate guanylyltransferase (EC 2.7.7.13), encoded by WP_051781094.1.
Subsystem: Fructose and mannose metabolism

- Formate + Nicotinamide adenine dinucleotide => CO2 + Nicotinamide adenine dinucleotide - reduced in the cytosol. Formate dehydrogenase (EC 1.2.1.2), encoded by (WP_038493522.1 and WP_038493525.1) or (WP_038491500.1 and WP_038491503.1 and WP_038491506.1).
Subsystem: Methane metabolism

- CO2 + H+ + Ferredoxin (reduced form 4:2) => Formate + Ferredoxin (oxidized form 4:2) in the cytosol. Formate Dehydrogenase(Ferredoxin dependent), encoded by WP_038489375.1.
Subsystem: Wood Ljungadhl Pathway

- FMN + H+ + Nicotinamide adenine dinucleotide phosphate - reduced => Nicotinamide adenine dinucleotide phosphate + Flavin mononucleotide reduced in the cytosol. FMN reductase  NADPH dependent, no gene assigned.
- 2 H+ [cytosol] + Nitrate [cytosol] + Menaquinol 7 [cytosol] => H2O [cytosol] + Nitrite [cytosol] + 2 H+ [extracellular space] + Menaquinone 7 [cytosol]. Nitrate reductase, encoded by WP_038489375.1 and WP_051780834.1.
Subsystem: Membrane bioenergetics

- H+ + Nicotinamide adenine dinucleotide phosphate + 2 Reduced ferredoxin <=> Nicotinamide adenine dinucleotide phosphate - reduced + 2 Oxidized ferredoxin in the cytosol. Ferredoxin---NADP+ reductase (EC 1.18.1.2), no gene assigned.
Subsystem: Photosynthesis

- Flavin adenine dinucleotide oxidized [cytosol] + D-Gluconate [periplasm] <=> Flavin adenine dinucleotide reduced [cytosol] + 2-Dehydro-D-gluconate [periplasm]. GADktpp (EC 1.1.99.3), encoded by WP_038490311.1 and WP_038490314.1.
Subsystem: Glycolysis

- Alpha-D-Galactose 1-phosphate + H+ + UTP <=> Diphosphate + UDPgalactose in the cytosol. Galactose 1 phosphate uridylyltransferase (EC 2.7.7.64), encoded by WP_038500512.1.
Subsystem: Galactose metabolism

- 5 L Glutamyl L alanine => L-Alanine + 5-Oxoproline in the cytosol. GGLUCT2, no gene assigned.
Subsystem: Membrane Metabolism

- Glycolate + O2 => Glyoxylate + Hydrogen peroxide in the cytosol. Glycolate oxidase (EC 1.1.3.15), encoded by WP_038496861.1 or (WP_038496208.1 and WP_038496210.1 and WP_051781207.1).
- Glyoxylate + H2O + Nicotinamide adenine dinucleotide => 2 H+ + Nicotinamide adenine dinucleotide - reduced + Oxalate in the cytosol. Glyoxylate oxidase, encoded by WP_038496000.1 or WP_081905300.1 or WP_081905446.1.
Subsystem: Glyoxylate and dicarboxylate metabolism

- Glyoxylate + H+ + Nicotinamide adenine dinucleotide - reduced => Glycolate + Nicotinamide adenine dinucleotide in the cytosol. Glycolate dehydrogenase (NAD) (EC 1.1.1.79), encoded by WP_038487304.1.
- Glyoxylate + H+ + Nicotinamide adenine dinucleotide phosphate - reduced => Glycolate + Nicotinamide adenine dinucleotide phosphate in the cytosol. Glycolate dehydrogenase (NADP) (EC 1.1.1.79), encoded by WP_038487304.1.
Subsystem: Glyoxylate Metabolism

- (R)-S-Lactoylglutathione <=> Reduced glutathione + Methylglyoxal in the cytosol. Glyoxalase I; Ni-dependent (EC 4.4.1.5), encoded by WP_081905217.1.
Subsystem: Calvin cycle/Pentose phosphate pathway

- 2 Reduced glutathione + Hydrogen peroxide => Oxidized glutathione + 2 H2O in the cytosol. Glutathione peridoxase (EC 1.11.1.9), encoded by WP_038496199.1 or WP_038501005.1.
- ATP + 2 H2O + 5-Oxoproline => ADP + L-Glutamate + H+ + Phosphate in the cytosol. 5-Oxoproline amidohydrolase (ATP-hydrolysing) (ir) (EC 3.5.2.9), encoded by WP_051780672.1.
Subsystem: Glutathione metabolism

- Hydroxymethylglutaryl CoA => Acetoacetate + Acetyl-CoA in the cytosol. Hydroxymethylglutaryl-CoA lyase (EC 4.1.3.4), encoded by WP_038487301.1.
Subsystem: Terpenoid backbone biosynthesis

- 2-C-methyl-D-erythritol 2,4-cyclodiphosphate + H+ => 1-hydroxy-2-methyl-2-(E)-butenyl 4-diphosphate + H2O in the cytosol. 2C-methyl-D-erythritol 2,4 cyclodiphosphate dehydratase, encoded by WP_038494042.1.
Subsystem: Polyprenyl Metabolism

- Coenzyme A + Nicotinamide adenine dinucleotide + Propanal <=> H+ + Nicotinamide adenine dinucleotide - reduced + Propanoyl-CoA in the cytosol. Methylmalonate-semialdehyde dehydrogenase (propanol) (EC 1.2.1.87), encoded by WP_038493166.1.
Subsystem: 1 2 Propanediol Catabolism

- Coenzyme A + Malonate semialdehyde + Nicotinamide adenine dinucleotide => Acetyl-CoA + CO2 + Nicotinamide adenine dinucleotide - reduced in the cytosol. Methylmalonate-semialdehyde dehydrogenase (malonic semialdehyde) (EC 1.2.1.27), encoded by WP_038493166.1.
Subsystem: Inositol Metabolism

- Coenzyme A + Nicotinamide adenine dinucleotide + (S)-Methylmalonate semialdehyde => CO2 + Nicotinamide adenine dinucleotide - reduced + Propanoyl-CoA in the cytosol. (S)-Methylmalonate semialdehyde:NAD+ oxidoreductase (CoA-propanoylating) (EC 1.2.1.27), encoded by WP_038488159.1 or WP_038493166.1.
Subsystem: Propanoate metabolism

- Maltose + Phosphate => D-Glucose + Beta D Glucose 1 phosphate in the cytosol. Maltose phosphorylase (EC 2.4.1.8), encoded by WP_038493900.1.
Subsystem: Starch and sucrose metabolism

- 3 H+ [cytosol] + Nicotinamide adenine dinucleotide - reduced [cytosol] + Ubiquinone [cytosol] => Nicotinamide adenine dinucleotide [cytosol] + 2 H+ [extracellular space] + Ubiquinol [cytosol]. NADH dehydrogenase, encoded by WP_038493794.1.
Subsystem: Energy Metabolism

- Nitrite [cytosol] => Nitrite [extracellular space]. Nitrite transport, extracellular, encoded by WP_038500756.1.
Subsystem: Channel-type facilitator

- H+ + Ammonia <=> Ammonium in the cytosol. Ammomnium proton dissociation, spontaneous (no gene).
Subsystem: Other

- ATP + H2O => ADP + H+ + Phosphate in the cytosol. Nucleoside-triphosphatase (ATP) (EC 3.6.4.9), encoded by WP_038488320.1 or WP_038493461.1 or WP_051781074.1.
- ATP + H2O => ADP + H+ + Phosphate in the cytosol. ATP maintenance requirement (EC 3.6.1.15, 3.6.1.3, 3.6.1.5), spontaneous (no gene).
Subsystem: Biomass and maintenance functions

- N2-Acetyl-L-ornithine + L-Glutamate <=> N-Acetyl-L-glutamate + Ornithine in the cytosol. Ornithine transacetylase (EC 2.3.1.35), encoded by WP_038487878.1 or WP_038496066.1.
- ATP + Coenzyme A + Indole 3 acetate => AMP + Diphosphate + S-2-(indol-3-yl)acetyl-CoA in the cytosol. Phenylacetate-CoA ligase (indoleacetate), encoded by WP_081905376.1.
Subsystem: Amino Acid Metabolism

- H+ + Oxalate => CO2 + Formate in the cytosol. Oxalate decarboxylase (EC 4.1.1.2), encoded by WP_038496571.1.
Subsystem: Photorespiration/Glyoxylate Degredation

- Phenylacetic acid [extracellular space] <=> Phenylacetic acid [periplasm]. Phenylacetic acid transport via outer membrane porin, encoded by WP_038494972.1 or WP_038496455.1.
Subsystem: Aromatic Acid Breakdown

- H+ + Pyruvate + Lipoamide => CO2 + S-Acetyldihydrolipoamide in the cytosol. Pyruvate dehydrogenase (lipoamide) (EC 1.2.4.1), encoded by WP_038489476.1.
- Coenzyme A + S-Acetyldihydrolipoamide <=> Acetyl-CoA + Dihydrolipoamide in the cytosol. Pyruvate dehydrogenase (dihydrolipoamide) reversible (EC 2.3.1.12), encoded by WP_038489479.1.
Subsystem: Gluconeogenesis

- H2 + O2 + Phenylacetyl-CoA => 1,2-Dihydroxy-1,2-dihydrophenylacetyl-CoA in the cytosol. Phenylacetyl-CoA oxygenase/reductase, encoded by WP_038488641.1 and WP_038488645.1 and WP_038488648.1 and WP_038488650.1 and WP_038498526.1.
Subsystem: Phenylalanine metabolism

- ATP + Diphosphate => ADP + Inorganic triphosphate in the cytosol. Polyphosphate kinase, encoded by WP_038490529.1 or WP_038497615.1.
- ATP + Phosphate => ADP + Diphosphate in the cytosol. Polyphosphate kinase, encoded by WP_038497615.1.
Subsystem: Respiration

- O2 + Pyridoxine => Hydrogen peroxide + Pyridoxal in the cytosol. Pyridoxine oxidase (EC 1.4.3.5), encoded by WP_038488482.1 or WP_038492113.1.
Subsystem: Vitamin B6 metabolism

- 2 Hydrogen peroxide + Pyridoxamine => 2 H2O + Ammonium + 0.5 O2 + Pyridoxal in the cytosol. Pyridoxal oxidase (EC 1.4.3.5), encoded by WP_038488482.1.
Subsystem: Pyridoxine Metabolism

- H2O + Raffinose => D-Fructose + Melibiose in the periplasm. Raffinose hydrolase (EC 3.2.1.26), no gene assigned.
Subsystem: Alternate Carbon source

- H+ [extracellular space] + Ribitol [extracellular space] => H+ [cytosol] + Ribitol [cytosol]. Ribitol transport in via proton symporter, no gene assigned.
- Nicotinamide adenine dinucleotide + Ribitol <=> H+ + Nicotinamide adenine dinucleotide - reduced + D-Ribulose in the cytosol. Ribitol dehydrogenase (EC 1.1.1.56), encoded by WP_038497138.1.
Subsystem: Pentose and glucuronate interconversions

- D-Fructose 6-phosphate + UDPglucose => H+ + Sucrose 6-phosphate + UDP in the cytosol. Sucrose phosphate synthase (EC 2.4.1.14), encoded by WP_081905250.1.
Subsystem: Glycogen and sucrose metabolism

- H+ + Nicotinamide adenine dinucleotide phosphate - reduced + Succinyl-CoA <=> Coenzyme A + Nicotinamide adenine dinucleotide phosphate + Succinic semialdehyde in the cytosol. Succinyl-coA reductase (NADPH) (EC 1.2.1.76), encoded by WP_038488353.1.
Subsystem: Oxidoreduction of electron transfer metabolites

- ATP [cytosol] + H2O [cytosol] + Succinate [extracellular space] => ADP [cytosol] + H+ [cytosol] + Phosphate [cytosol] + Succinate [cytosol]. Succinate transport via ABC system, encoded by WP_038489057.1.
Subsystem: SUCC transport

- Hydrogen peroxide + Reduced thioredoxin => 2 H2O + Oxidized thioredoxin in the cytosol. Hydrogen peroxide reductase (thioredoxin) (EC 1.11.1.16), encoded by (WP_038488577.1 and WP_038494237.1) or (WP_038488887.1 and WP_038494237.1) or (WP_038493240.1 and WP_038494237.1).
Subsystem: Cofactor and Prosthetic Group Metabolism

- 2 H+ + H2O + Urea => CO2 + 2 Ammonium in the cytosol. Urease (EC 3.5.1.5), encoded by (WP_038493052.1 and WP_038493053.1 and WP_038493054.1) or (WP_038493048.1 and WP_038493050.1 and WP_038493052.1 and WP_038493053.1 and WP_038493054.1 and WP_038499786.1 and WP_038499789.1).
Subsystem: UREA CYCLE

- ATP [cytosol] + H2O [cytosol] + Urea [periplasm] => ADP [cytosol] + H+ [cytosol] + Phosphate [cytosol] + Urea [cytosol]. Urea transport via ABC system (periplasm), encoded by WP_038490980.1 and WP_038490983.1 and WP_038490986.1 and WP_038490989.1 and WP_038490992.1.
Subsystem: Transport, ABC system

- 2 H2O + O2 + Urate => Allantoin + CO2 + Hydrogen peroxide in the cytosol. Uricase (EC 1.7.3.3), encoded by WP_038496036.1.
Subsystem: Nucleotides and nucleic acids